Lipoprotein biosynthesis (signal peptide cleavage) in Pseudohoeflea suaedae

Class: Protein modification. Proteins placed by automatic annotation (unreviewed entries).

Other members. Genes: lspA (E2A64_02765, A0A4R5PM85)
